Lipoprotein biosynthesis (N-acyl transfer) in Lampropedia puyangensis

Class: Protein modification. Proteins placed by automatic annotation (unreviewed entries).

Member: apolipoprotein N-acyltransferase (EC 2.3.1.269). Genes: lnt (E9531_03510, A0A4S8FB65)
  N-terminal S-1,2-diacyl-sn-glyceryl-L-cysteinyl-[lipoprotein] + a glycerophospholipid = N-acyl-S-1,2-diacyl-sn-glyceryl-L-cysteinyl-[lipoprotein] + a 2-acyl-sn-glycero-3-phospholipid + H(+) [RHEA:48228]
